CMP-3-deoxy-D-manno-octulosonate biosynthesis in Acinetobacter beijerinckii CIP 110307

Class: Nucleotide-sugar biosynthesis. Proteins placed by automatic annotation (unreviewed entries).

Sub-pathway: CMP-3-deoxy-D-manno-octulosonate from 3-deoxy-D-manno-octulosonate and CTP
Step 1 of 1: 3-deoxy-manno-octulosonate cytidylyltransferase (EC 2.7.7.38). Genes: kdsB (F933_00858, N9EBR8)
  3-deoxy-alpha-D-manno-oct-2-ulosonate + CTP = CMP-3-deoxy-beta-D-manno-octulosonate + diphosphate [RHEA:23448]
